# Cell wall organisation > hemicellulose > xylan > modification and degradation > endo-beta-1,4-xylanase

Organism: Coffea canephora
Source: MapMan bin assignment (PLAZA 5.0)

Genes assigned to this bin (1):
- Cc10_g07860

Identifier: 21.2.2.2.4
Parent bin: Cell wall organisation > hemicellulose > xylan > modification and degradation
